MapMan bin: Chromatin organisation > post-translational histone modification > histone lysine methylation > COMPASS histone trimethylation complex > component WDR5
Species: Tarenaya hassleriana
Database: MapMan bin assignment (PLAZA 5.0)
Identifier: 12.3.3.1.3
Parent bin: Chromatin organisation > post-translational histone modification > histone lysine methylation > COMPASS histone trimethylation complex

Genes assigned to this bin (2):
- THA.LOC104798430
- THA.LOC104815938
